Fatty acid beta-oxidation in Sinocyclocheilus anshuiensis (part 2 of 2)

Class: Lipid metabolism. Proteins placed by automatic annotation (unreviewed entries).

Member: enoyl-CoA hydratase (EC 4.2.1.17); long-chain-3-hydroxyacyl-CoA dehydrogenase (EC 1.1.1.211). Genes: LOC107697212 (A0A671PV98)
  a (3S)-3-hydroxyacyl-CoA = a (2E)-enoyl-CoA + H2O [RHEA:16105]
  a 4-saturated-(3S)-3-hydroxyacyl-CoA = a (3E)-enoyl-CoA + H2O [RHEA:20724]
  (3S)-hydroxyhexadecanoyl-CoA + NAD(+) = 3-oxohexadecanoyl-CoA + NADH + H(+) [RHEA:31159]
  (3S)-hydroxydecanoyl-CoA + NAD(+) = 3-oxodecanoyl-CoA + NADH + H(+) [RHEA:31187]
  (3S)-hydroxyoctanoyl-CoA + NAD(+) = 3-oxooctanoyl-CoA + NADH + H(+) [RHEA:31195]
  (3S)-hydroxyhexadecanoyl-CoA = (2E)-hexadecenoyl-CoA + H2O [RHEA:31163]
  (3S)-3-hydroxydodecanoyl-CoA = (2E)-dodecenoyl-CoA + H2O [RHEA:31075]
  (3S)-3-hydroxydodecanoyl-CoA + NAD(+) = 3-oxododecanoyl-CoA + NADH + H(+) [RHEA:31179]
  (3S)-hydroxyoctanoyl-CoA = (2E)-octenoyl-CoA + H2O [RHEA:31199]
  (3S)-hydroxytetradecanoyl-CoA + NAD(+) = 3-oxotetradecanoyl-CoA + NADH + H(+) [RHEA:31167]
  1'-[1,2-di-(9Z,12Z-octadecadienoyl)-sn-glycero-3-phospho]-3'-[1-(9Z,12Z-octadecadienoyl)-sn-glycero-3-phospho]-glycerol + (9Z)-octadecenoyl-CoA = 1'-[1,2-di-(9Z,12Z-octadecadienoyl)-sn-glycero-3-phospho]-3'-[1-(9Z,12Z-octadecadienoyl)-2-(9Z-octadecenoyl)-sn-glycero-3-phospho]-glycerol + CoA [RHEA:43676]
  a long-chain (3S)-3-hydroxy fatty acyl-CoA + NAD(+) = a long-chain 3-oxo-fatty acyl-CoA + NADH + H(+) [RHEA:52656]
  1'-[1,2-di-(9Z,12Z-octadecadienoyl)-sn-glycero-3-phospho]-3'-[1-(9Z,12Z-octadecadienoyl)-sn-glycero-3-phospho]-glycerol + hexadecanoyl-CoA = 1'-[1,2-di-(9Z,12Z-octadecadienoyl)-sn-glycero-3-phospho]-3'-[1-(9Z,12Z-octadecadienoyl)-2-hexadecanoyl-sn-glycero-3-phospho]-glycerol + CoA [RHEA:43680]
  1'-[1,2-di-(9Z,12Z-octadecadienoyl)-sn-glycero-3-phospho]-3'-[1-(9Z,12Z-octadecadienoyl)-sn-glycero-3-phospho]-glycerol + (9Z,12Z)-octadecadienoyl-CoA = 1',3'-bis-[1,2-di-(9Z,12Z-octadecadienoyl)-sn-glycero-3-phospho]-glycerol + CoA [RHEA:43672]
Member: enoyl-CoA hydratase (EC 4.2.1.17); long-chain-3-hydroxyacyl-CoA dehydrogenase (EC 1.1.1.211). Genes: LOC107666258 (A0A671M394)
  a (3S)-3-hydroxyacyl-CoA = a (2E)-enoyl-CoA + H2O [RHEA:16105]
  a 4-saturated-(3S)-3-hydroxyacyl-CoA = a (3E)-enoyl-CoA + H2O [RHEA:20724]
  (3S)-hydroxyhexadecanoyl-CoA + NAD(+) = 3-oxohexadecanoyl-CoA + NADH + H(+) [RHEA:31159]
  (3S)-hydroxydecanoyl-CoA + NAD(+) = 3-oxodecanoyl-CoA + NADH + H(+) [RHEA:31187]
  (3S)-hydroxyoctanoyl-CoA + NAD(+) = 3-oxooctanoyl-CoA + NADH + H(+) [RHEA:31195]
  (3S)-hydroxyhexadecanoyl-CoA = (2E)-hexadecenoyl-CoA + H2O [RHEA:31163]
  (3S)-3-hydroxydodecanoyl-CoA = (2E)-dodecenoyl-CoA + H2O [RHEA:31075]
  (3S)-hydroxyoctanoyl-CoA = (2E)-octenoyl-CoA + H2O [RHEA:31199]
  (3S)-hydroxytetradecanoyl-CoA + NAD(+) = 3-oxotetradecanoyl-CoA + NADH + H(+) [RHEA:31167]
  (3S)-3-hydroxydodecanoyl-CoA + NAD(+) = 3-oxododecanoyl-CoA + NADH + H(+) [RHEA:31179]
  1'-[1,2-di-(9Z,12Z-octadecadienoyl)-sn-glycero-3-phospho]-3'-[1-(9Z,12Z-octadecadienoyl)-sn-glycero-3-phospho]-glycerol + (9Z,12Z)-octadecadienoyl-CoA = 1',3'-bis-[1,2-di-(9Z,12Z-octadecadienoyl)-sn-glycero-3-phospho]-glycerol + CoA [RHEA:43672]
  1'-[1,2-di-(9Z,12Z-octadecadienoyl)-sn-glycero-3-phospho]-3'-[1-(9Z,12Z-octadecadienoyl)-sn-glycero-3-phospho]-glycerol + hexadecanoyl-CoA = 1'-[1,2-di-(9Z,12Z-octadecadienoyl)-sn-glycero-3-phospho]-3'-[1-(9Z,12Z-octadecadienoyl)-2-hexadecanoyl-sn-glycero-3-phospho]-glycerol + CoA [RHEA:43680]
  a long-chain (3S)-3-hydroxy fatty acyl-CoA + NAD(+) = a long-chain 3-oxo-fatty acyl-CoA + NADH + H(+) [RHEA:52656]
  1'-[1,2-di-(9Z,12Z-octadecadienoyl)-sn-glycero-3-phospho]-3'-[1-(9Z,12Z-octadecadienoyl)-sn-glycero-3-phospho]-glycerol + (9Z)-octadecenoyl-CoA = 1'-[1,2-di-(9Z,12Z-octadecadienoyl)-sn-glycero-3-phospho]-3'-[1-(9Z,12Z-octadecadienoyl)-2-(9Z-octadecenoyl)-sn-glycero-3-phospho]-glycerol + CoA [RHEA:43676]
Member: enoyl-CoA hydratase (EC 4.2.1.17); long-chain-3-hydroxyacyl-CoA dehydrogenase (EC 1.1.1.211). Genes: LOC107679805 (A0A671L6G7)
  a (3S)-3-hydroxyacyl-CoA = a (2E)-enoyl-CoA + H2O [RHEA:16105]
  a 4-saturated-(3S)-3-hydroxyacyl-CoA = a (3E)-enoyl-CoA + H2O [RHEA:20724]
  (3S)-hydroxyhexadecanoyl-CoA + NAD(+) = 3-oxohexadecanoyl-CoA + NADH + H(+) [RHEA:31159]
  (3S)-hydroxydecanoyl-CoA + NAD(+) = 3-oxodecanoyl-CoA + NADH + H(+) [RHEA:31187]
  (3S)-hydroxyoctanoyl-CoA + NAD(+) = 3-oxooctanoyl-CoA + NADH + H(+) [RHEA:31195]
  (3S)-hydroxyhexadecanoyl-CoA = (2E)-hexadecenoyl-CoA + H2O [RHEA:31163]
  (3S)-hydroxytetradecanoyl-CoA + NAD(+) = 3-oxotetradecanoyl-CoA + NADH + H(+) [RHEA:31167]
  (3S)-3-hydroxydodecanoyl-CoA + NAD(+) = 3-oxododecanoyl-CoA + NADH + H(+) [RHEA:31179]
  (3S)-3-hydroxydodecanoyl-CoA = (2E)-dodecenoyl-CoA + H2O [RHEA:31075]
  (3S)-hydroxyoctanoyl-CoA = (2E)-octenoyl-CoA + H2O [RHEA:31199]
  1'-[1,2-di-(9Z,12Z-octadecadienoyl)-sn-glycero-3-phospho]-3'-[1-(9Z,12Z-octadecadienoyl)-sn-glycero-3-phospho]-glycerol + (9Z,12Z)-octadecadienoyl-CoA = 1',3'-bis-[1,2-di-(9Z,12Z-octadecadienoyl)-sn-glycero-3-phospho]-glycerol + CoA [RHEA:43672]
  a long-chain (3S)-3-hydroxy fatty acyl-CoA + NAD(+) = a long-chain 3-oxo-fatty acyl-CoA + NADH + H(+) [RHEA:52656]
  1'-[1,2-di-(9Z,12Z-octadecadienoyl)-sn-glycero-3-phospho]-3'-[1-(9Z,12Z-octadecadienoyl)-sn-glycero-3-phospho]-glycerol + hexadecanoyl-CoA = 1'-[1,2-di-(9Z,12Z-octadecadienoyl)-sn-glycero-3-phospho]-3'-[1-(9Z,12Z-octadecadienoyl)-2-hexadecanoyl-sn-glycero-3-phospho]-glycerol + CoA [RHEA:43680]
  1'-[1,2-di-(9Z,12Z-octadecadienoyl)-sn-glycero-3-phospho]-3'-[1-(9Z,12Z-octadecadienoyl)-sn-glycero-3-phospho]-glycerol + (9Z)-octadecenoyl-CoA = 1'-[1,2-di-(9Z,12Z-octadecadienoyl)-sn-glycero-3-phospho]-3'-[1-(9Z,12Z-octadecadienoyl)-2-(9Z-octadecenoyl)-sn-glycero-3-phospho]-glycerol + CoA [RHEA:43676]
Member: enoyl-CoA hydratase (EC 4.2.1.17); long-chain-3-hydroxyacyl-CoA dehydrogenase (EC 1.1.1.211). Genes: LOC107697212 (A0A671PSD1)
  a (3S)-3-hydroxyacyl-CoA = a (2E)-enoyl-CoA + H2O [RHEA:16105]
  a 4-saturated-(3S)-3-hydroxyacyl-CoA = a (3E)-enoyl-CoA + H2O [RHEA:20724]
  (3S)-hydroxyhexadecanoyl-CoA + NAD(+) = 3-oxohexadecanoyl-CoA + NADH + H(+) [RHEA:31159]
  (3S)-hydroxydecanoyl-CoA + NAD(+) = 3-oxodecanoyl-CoA + NADH + H(+) [RHEA:31187]
  (3S)-hydroxyoctanoyl-CoA + NAD(+) = 3-oxooctanoyl-CoA + NADH + H(+) [RHEA:31195]
  (3S)-hydroxyhexadecanoyl-CoA = (2E)-hexadecenoyl-CoA + H2O [RHEA:31163]
  (3S)-hydroxytetradecanoyl-CoA + NAD(+) = 3-oxotetradecanoyl-CoA + NADH + H(+) [RHEA:31167]
  (3S)-3-hydroxydodecanoyl-CoA + NAD(+) = 3-oxododecanoyl-CoA + NADH + H(+) [RHEA:31179]
  (3S)-3-hydroxydodecanoyl-CoA = (2E)-dodecenoyl-CoA + H2O [RHEA:31075]
  (3S)-hydroxyoctanoyl-CoA = (2E)-octenoyl-CoA + H2O [RHEA:31199]
  a long-chain (3S)-3-hydroxy fatty acyl-CoA + NAD(+) = a long-chain 3-oxo-fatty acyl-CoA + NADH + H(+) [RHEA:52656]
  1'-[1,2-di-(9Z,12Z-octadecadienoyl)-sn-glycero-3-phospho]-3'-[1-(9Z,12Z-octadecadienoyl)-sn-glycero-3-phospho]-glycerol + (9Z,12Z)-octadecadienoyl-CoA = 1',3'-bis-[1,2-di-(9Z,12Z-octadecadienoyl)-sn-glycero-3-phospho]-glycerol + CoA [RHEA:43672]
  1'-[1,2-di-(9Z,12Z-octadecadienoyl)-sn-glycero-3-phospho]-3'-[1-(9Z,12Z-octadecadienoyl)-sn-glycero-3-phospho]-glycerol + (9Z)-octadecenoyl-CoA = 1'-[1,2-di-(9Z,12Z-octadecadienoyl)-sn-glycero-3-phospho]-3'-[1-(9Z,12Z-octadecadienoyl)-2-(9Z-octadecenoyl)-sn-glycero-3-phospho]-glycerol + CoA [RHEA:43676]
  1'-[1,2-di-(9Z,12Z-octadecadienoyl)-sn-glycero-3-phospho]-3'-[1-(9Z,12Z-octadecadienoyl)-sn-glycero-3-phospho]-glycerol + hexadecanoyl-CoA = 1'-[1,2-di-(9Z,12Z-octadecadienoyl)-sn-glycero-3-phospho]-3'-[1-(9Z,12Z-octadecadienoyl)-2-hexadecanoyl-sn-glycero-3-phospho]-glycerol + CoA [RHEA:43680]
Member: enoyl-CoA hydratase (EC 4.2.1.17); long-chain-3-hydroxyacyl-CoA dehydrogenase (EC 1.1.1.211). Genes: LOC107666258 (A0A671M6T1)
  a (3S)-3-hydroxyacyl-CoA = a (2E)-enoyl-CoA + H2O [RHEA:16105]
  a 4-saturated-(3S)-3-hydroxyacyl-CoA = a (3E)-enoyl-CoA + H2O [RHEA:20724]
  (3S)-hydroxyhexadecanoyl-CoA + NAD(+) = 3-oxohexadecanoyl-CoA + NADH + H(+) [RHEA:31159]
  (3S)-hydroxydecanoyl-CoA + NAD(+) = 3-oxodecanoyl-CoA + NADH + H(+) [RHEA:31187]
  (3S)-hydroxyoctanoyl-CoA + NAD(+) = 3-oxooctanoyl-CoA + NADH + H(+) [RHEA:31195]
  (3S)-hydroxyhexadecanoyl-CoA = (2E)-hexadecenoyl-CoA + H2O [RHEA:31163]
  (3S)-hydroxytetradecanoyl-CoA + NAD(+) = 3-oxotetradecanoyl-CoA + NADH + H(+) [RHEA:31167]
  (3S)-hydroxyoctanoyl-CoA = (2E)-octenoyl-CoA + H2O [RHEA:31199]
  (3S)-3-hydroxydodecanoyl-CoA = (2E)-dodecenoyl-CoA + H2O [RHEA:31075]
  (3S)-3-hydroxydodecanoyl-CoA + NAD(+) = 3-oxododecanoyl-CoA + NADH + H(+) [RHEA:31179]
  1'-[1,2-di-(9Z,12Z-octadecadienoyl)-sn-glycero-3-phospho]-3'-[1-(9Z,12Z-octadecadienoyl)-sn-glycero-3-phospho]-glycerol + (9Z,12Z)-octadecadienoyl-CoA = 1',3'-bis-[1,2-di-(9Z,12Z-octadecadienoyl)-sn-glycero-3-phospho]-glycerol + CoA [RHEA:43672]
  a long-chain (3S)-3-hydroxy fatty acyl-CoA + NAD(+) = a long-chain 3-oxo-fatty acyl-CoA + NADH + H(+) [RHEA:52656]
  1'-[1,2-di-(9Z,12Z-octadecadienoyl)-sn-glycero-3-phospho]-3'-[1-(9Z,12Z-octadecadienoyl)-sn-glycero-3-phospho]-glycerol + hexadecanoyl-CoA = 1'-[1,2-di-(9Z,12Z-octadecadienoyl)-sn-glycero-3-phospho]-3'-[1-(9Z,12Z-octadecadienoyl)-2-hexadecanoyl-sn-glycero-3-phospho]-glycerol + CoA [RHEA:43680]
  1'-[1,2-di-(9Z,12Z-octadecadienoyl)-sn-glycero-3-phospho]-3'-[1-(9Z,12Z-octadecadienoyl)-sn-glycero-3-phospho]-glycerol + (9Z)-octadecenoyl-CoA = 1'-[1,2-di-(9Z,12Z-octadecadienoyl)-sn-glycero-3-phospho]-3'-[1-(9Z,12Z-octadecadienoyl)-2-(9Z-octadecenoyl)-sn-glycero-3-phospho]-glycerol + CoA [RHEA:43676]
Member: enoyl-CoA hydratase (EC 4.2.1.17); long-chain-3-hydroxyacyl-CoA dehydrogenase (EC 1.1.1.211). Genes: LOC107691000 (A0A671PGP2)
  a (3S)-3-hydroxyacyl-CoA = a (2E)-enoyl-CoA + H2O [RHEA:16105]
  a 4-saturated-(3S)-3-hydroxyacyl-CoA = a (3E)-enoyl-CoA + H2O [RHEA:20724]
  (3S)-hydroxyhexadecanoyl-CoA + NAD(+) = 3-oxohexadecanoyl-CoA + NADH + H(+) [RHEA:31159]
  (3S)-hydroxydecanoyl-CoA + NAD(+) = 3-oxodecanoyl-CoA + NADH + H(+) [RHEA:31187]
  (3S)-hydroxyoctanoyl-CoA + NAD(+) = 3-oxooctanoyl-CoA + NADH + H(+) [RHEA:31195]
  (3S)-hydroxyhexadecanoyl-CoA = (2E)-hexadecenoyl-CoA + H2O [RHEA:31163]
  (3S)-hydroxytetradecanoyl-CoA + NAD(+) = 3-oxotetradecanoyl-CoA + NADH + H(+) [RHEA:31167]
  (3S)-hydroxyoctanoyl-CoA = (2E)-octenoyl-CoA + H2O [RHEA:31199]
  (3S)-3-hydroxydodecanoyl-CoA = (2E)-dodecenoyl-CoA + H2O [RHEA:31075]
  (3S)-3-hydroxydodecanoyl-CoA + NAD(+) = 3-oxododecanoyl-CoA + NADH + H(+) [RHEA:31179]
  1'-[1,2-di-(9Z,12Z-octadecadienoyl)-sn-glycero-3-phospho]-3'-[1-(9Z,12Z-octadecadienoyl)-sn-glycero-3-phospho]-glycerol + (9Z)-octadecenoyl-CoA = 1'-[1,2-di-(9Z,12Z-octadecadienoyl)-sn-glycero-3-phospho]-3'-[1-(9Z,12Z-octadecadienoyl)-2-(9Z-octadecenoyl)-sn-glycero-3-phospho]-glycerol + CoA [RHEA:43676]
  1'-[1,2-di-(9Z,12Z-octadecadienoyl)-sn-glycero-3-phospho]-3'-[1-(9Z,12Z-octadecadienoyl)-sn-glycero-3-phospho]-glycerol + hexadecanoyl-CoA = 1'-[1,2-di-(9Z,12Z-octadecadienoyl)-sn-glycero-3-phospho]-3'-[1-(9Z,12Z-octadecadienoyl)-2-hexadecanoyl-sn-glycero-3-phospho]-glycerol + CoA [RHEA:43680]
  a long-chain (3S)-3-hydroxy fatty acyl-CoA + NAD(+) = a long-chain 3-oxo-fatty acyl-CoA + NADH + H(+) [RHEA:52656]
  1'-[1,2-di-(9Z,12Z-octadecadienoyl)-sn-glycero-3-phospho]-3'-[1-(9Z,12Z-octadecadienoyl)-sn-glycero-3-phospho]-glycerol + (9Z,12Z)-octadecadienoyl-CoA = 1',3'-bis-[1,2-di-(9Z,12Z-octadecadienoyl)-sn-glycero-3-phospho]-glycerol + CoA [RHEA:43672]
Member: enoyl-CoA hydratase (EC 4.2.1.17); long-chain-3-hydroxyacyl-CoA dehydrogenase (EC 1.1.1.211). Genes: LOC107691000 (A0A671PGE8)
  a (3S)-3-hydroxyacyl-CoA = a (2E)-enoyl-CoA + H2O [RHEA:16105]
  a 4-saturated-(3S)-3-hydroxyacyl-CoA = a (3E)-enoyl-CoA + H2O [RHEA:20724]
  (3S)-hydroxyhexadecanoyl-CoA + NAD(+) = 3-oxohexadecanoyl-CoA + NADH + H(+) [RHEA:31159]
  (3S)-hydroxydecanoyl-CoA + NAD(+) = 3-oxodecanoyl-CoA + NADH + H(+) [RHEA:31187]
  (3S)-hydroxyoctanoyl-CoA + NAD(+) = 3-oxooctanoyl-CoA + NADH + H(+) [RHEA:31195]
  (3S)-hydroxyhexadecanoyl-CoA = (2E)-hexadecenoyl-CoA + H2O [RHEA:31163]
  (3S)-3-hydroxydodecanoyl-CoA + NAD(+) = 3-oxododecanoyl-CoA + NADH + H(+) [RHEA:31179]
  (3S)-3-hydroxydodecanoyl-CoA = (2E)-dodecenoyl-CoA + H2O [RHEA:31075]
  (3S)-hydroxytetradecanoyl-CoA + NAD(+) = 3-oxotetradecanoyl-CoA + NADH + H(+) [RHEA:31167]
  (3S)-hydroxyoctanoyl-CoA = (2E)-octenoyl-CoA + H2O [RHEA:31199]
  a long-chain (3S)-3-hydroxy fatty acyl-CoA + NAD(+) = a long-chain 3-oxo-fatty acyl-CoA + NADH + H(+) [RHEA:52656]
  1'-[1,2-di-(9Z,12Z-octadecadienoyl)-sn-glycero-3-phospho]-3'-[1-(9Z,12Z-octadecadienoyl)-sn-glycero-3-phospho]-glycerol + (9Z,12Z)-octadecadienoyl-CoA = 1',3'-bis-[1,2-di-(9Z,12Z-octadecadienoyl)-sn-glycero-3-phospho]-glycerol + CoA [RHEA:43672]
  1'-[1,2-di-(9Z,12Z-octadecadienoyl)-sn-glycero-3-phospho]-3'-[1-(9Z,12Z-octadecadienoyl)-sn-glycero-3-phospho]-glycerol + hexadecanoyl-CoA = 1'-[1,2-di-(9Z,12Z-octadecadienoyl)-sn-glycero-3-phospho]-3'-[1-(9Z,12Z-octadecadienoyl)-2-hexadecanoyl-sn-glycero-3-phospho]-glycerol + CoA [RHEA:43680]
  1'-[1,2-di-(9Z,12Z-octadecadienoyl)-sn-glycero-3-phospho]-3'-[1-(9Z,12Z-octadecadienoyl)-sn-glycero-3-phospho]-glycerol + (9Z)-octadecenoyl-CoA = 1'-[1,2-di-(9Z,12Z-octadecadienoyl)-sn-glycero-3-phospho]-3'-[1-(9Z,12Z-octadecadienoyl)-2-(9Z-octadecenoyl)-sn-glycero-3-phospho]-glycerol + CoA [RHEA:43676]
Member: enoyl-CoA hydratase (EC 4.2.1.17); long-chain-3-hydroxyacyl-CoA dehydrogenase (EC 1.1.1.211). Genes: LOC107666258 (A0A671M219)
  a (3S)-3-hydroxyacyl-CoA = a (2E)-enoyl-CoA + H2O [RHEA:16105]
  a 4-saturated-(3S)-3-hydroxyacyl-CoA = a (3E)-enoyl-CoA + H2O [RHEA:20724]
  (3S)-hydroxyhexadecanoyl-CoA + NAD(+) = 3-oxohexadecanoyl-CoA + NADH + H(+) [RHEA:31159]
  (3S)-hydroxydecanoyl-CoA + NAD(+) = 3-oxodecanoyl-CoA + NADH + H(+) [RHEA:31187]
  (3S)-hydroxyoctanoyl-CoA + NAD(+) = 3-oxooctanoyl-CoA + NADH + H(+) [RHEA:31195]
  (3S)-hydroxyhexadecanoyl-CoA = (2E)-hexadecenoyl-CoA + H2O [RHEA:31163]
  (3S)-3-hydroxydodecanoyl-CoA + NAD(+) = 3-oxododecanoyl-CoA + NADH + H(+) [RHEA:31179]
  (3S)-hydroxyoctanoyl-CoA = (2E)-octenoyl-CoA + H2O [RHEA:31199]
  (3S)-hydroxytetradecanoyl-CoA + NAD(+) = 3-oxotetradecanoyl-CoA + NADH + H(+) [RHEA:31167]
  (3S)-3-hydroxydodecanoyl-CoA = (2E)-dodecenoyl-CoA + H2O [RHEA:31075]
  a long-chain (3S)-3-hydroxy fatty acyl-CoA + NAD(+) = a long-chain 3-oxo-fatty acyl-CoA + NADH + H(+) [RHEA:52656]
  1'-[1,2-di-(9Z,12Z-octadecadienoyl)-sn-glycero-3-phospho]-3'-[1-(9Z,12Z-octadecadienoyl)-sn-glycero-3-phospho]-glycerol + (9Z)-octadecenoyl-CoA = 1'-[1,2-di-(9Z,12Z-octadecadienoyl)-sn-glycero-3-phospho]-3'-[1-(9Z,12Z-octadecadienoyl)-2-(9Z-octadecenoyl)-sn-glycero-3-phospho]-glycerol + CoA [RHEA:43676]
  1'-[1,2-di-(9Z,12Z-octadecadienoyl)-sn-glycero-3-phospho]-3'-[1-(9Z,12Z-octadecadienoyl)-sn-glycero-3-phospho]-glycerol + hexadecanoyl-CoA = 1'-[1,2-di-(9Z,12Z-octadecadienoyl)-sn-glycero-3-phospho]-3'-[1-(9Z,12Z-octadecadienoyl)-2-hexadecanoyl-sn-glycero-3-phospho]-glycerol + CoA [RHEA:43680]
  1'-[1,2-di-(9Z,12Z-octadecadienoyl)-sn-glycero-3-phospho]-3'-[1-(9Z,12Z-octadecadienoyl)-sn-glycero-3-phospho]-glycerol + (9Z,12Z)-octadecadienoyl-CoA = 1',3'-bis-[1,2-di-(9Z,12Z-octadecadienoyl)-sn-glycero-3-phospho]-glycerol + CoA [RHEA:43672]
Member: enoyl-CoA hydratase (EC 4.2.1.17); long-chain-3-hydroxyacyl-CoA dehydrogenase (EC 1.1.1.211). Genes: LOC107697212 (A0A671Q0V0)
  a (3S)-3-hydroxyacyl-CoA = a (2E)-enoyl-CoA + H2O [RHEA:16105]
  a 4-saturated-(3S)-3-hydroxyacyl-CoA = a (3E)-enoyl-CoA + H2O [RHEA:20724]
  (3S)-hydroxyhexadecanoyl-CoA + NAD(+) = 3-oxohexadecanoyl-CoA + NADH + H(+) [RHEA:31159]
  (3S)-hydroxydecanoyl-CoA + NAD(+) = 3-oxodecanoyl-CoA + NADH + H(+) [RHEA:31187]
  (3S)-hydroxyoctanoyl-CoA + NAD(+) = 3-oxooctanoyl-CoA + NADH + H(+) [RHEA:31195]
  (3S)-hydroxyhexadecanoyl-CoA = (2E)-hexadecenoyl-CoA + H2O [RHEA:31163]
  (3S)-hydroxyoctanoyl-CoA = (2E)-octenoyl-CoA + H2O [RHEA:31199]
  (3S)-3-hydroxydodecanoyl-CoA = (2E)-dodecenoyl-CoA + H2O [RHEA:31075]
  (3S)-3-hydroxydodecanoyl-CoA + NAD(+) = 3-oxododecanoyl-CoA + NADH + H(+) [RHEA:31179]
  (3S)-hydroxytetradecanoyl-CoA + NAD(+) = 3-oxotetradecanoyl-CoA + NADH + H(+) [RHEA:31167]
  1'-[1,2-di-(9Z,12Z-octadecadienoyl)-sn-glycero-3-phospho]-3'-[1-(9Z,12Z-octadecadienoyl)-sn-glycero-3-phospho]-glycerol + (9Z)-octadecenoyl-CoA = 1'-[1,2-di-(9Z,12Z-octadecadienoyl)-sn-glycero-3-phospho]-3'-[1-(9Z,12Z-octadecadienoyl)-2-(9Z-octadecenoyl)-sn-glycero-3-phospho]-glycerol + CoA [RHEA:43676]
  1'-[1,2-di-(9Z,12Z-octadecadienoyl)-sn-glycero-3-phospho]-3'-[1-(9Z,12Z-octadecadienoyl)-sn-glycero-3-phospho]-glycerol + hexadecanoyl-CoA = 1'-[1,2-di-(9Z,12Z-octadecadienoyl)-sn-glycero-3-phospho]-3'-[1-(9Z,12Z-octadecadienoyl)-2-hexadecanoyl-sn-glycero-3-phospho]-glycerol + CoA [RHEA:43680]
  a long-chain (3S)-3-hydroxy fatty acyl-CoA + NAD(+) = a long-chain 3-oxo-fatty acyl-CoA + NADH + H(+) [RHEA:52656]
  1'-[1,2-di-(9Z,12Z-octadecadienoyl)-sn-glycero-3-phospho]-3'-[1-(9Z,12Z-octadecadienoyl)-sn-glycero-3-phospho]-glycerol + (9Z,12Z)-octadecadienoyl-CoA = 1',3'-bis-[1,2-di-(9Z,12Z-octadecadienoyl)-sn-glycero-3-phospho]-glycerol + CoA [RHEA:43672]
Member: enoyl-CoA hydratase (EC 4.2.1.17); long-chain-3-hydroxyacyl-CoA dehydrogenase (EC 1.1.1.211). Genes: LOC107666258 (A0A671M038), LOC107691000 (A0A671PP89)
  a (3S)-3-hydroxyacyl-CoA = a (2E)-enoyl-CoA + H2O [RHEA:16105]
  a 4-saturated-(3S)-3-hydroxyacyl-CoA = a (3E)-enoyl-CoA + H2O [RHEA:20724]
  (3S)-hydroxyhexadecanoyl-CoA + NAD(+) = 3-oxohexadecanoyl-CoA + NADH + H(+) [RHEA:31159]
  (3S)-hydroxydecanoyl-CoA + NAD(+) = 3-oxodecanoyl-CoA + NADH + H(+) [RHEA:31187]
  (3S)-hydroxyoctanoyl-CoA + NAD(+) = 3-oxooctanoyl-CoA + NADH + H(+) [RHEA:31195]
  (3S)-hydroxyhexadecanoyl-CoA = (2E)-hexadecenoyl-CoA + H2O [RHEA:31163]
  (3S)-hydroxyoctanoyl-CoA = (2E)-octenoyl-CoA + H2O [RHEA:31199]
  (3S)-3-hydroxydodecanoyl-CoA + NAD(+) = 3-oxododecanoyl-CoA + NADH + H(+) [RHEA:31179]
  (3S)-hydroxytetradecanoyl-CoA + NAD(+) = 3-oxotetradecanoyl-CoA + NADH + H(+) [RHEA:31167]
  (3S)-3-hydroxydodecanoyl-CoA = (2E)-dodecenoyl-CoA + H2O [RHEA:31075]
  a long-chain (3S)-3-hydroxy fatty acyl-CoA + NAD(+) = a long-chain 3-oxo-fatty acyl-CoA + NADH + H(+) [RHEA:52656]
  1'-[1,2-di-(9Z,12Z-octadecadienoyl)-sn-glycero-3-phospho]-3'-[1-(9Z,12Z-octadecadienoyl)-sn-glycero-3-phospho]-glycerol + hexadecanoyl-CoA = 1'-[1,2-di-(9Z,12Z-octadecadienoyl)-sn-glycero-3-phospho]-3'-[1-(9Z,12Z-octadecadienoyl)-2-hexadecanoyl-sn-glycero-3-phospho]-glycerol + CoA [RHEA:43680]
  1'-[1,2-di-(9Z,12Z-octadecadienoyl)-sn-glycero-3-phospho]-3'-[1-(9Z,12Z-octadecadienoyl)-sn-glycero-3-phospho]-glycerol + (9Z,12Z)-octadecadienoyl-CoA = 1',3'-bis-[1,2-di-(9Z,12Z-octadecadienoyl)-sn-glycero-3-phospho]-glycerol + CoA [RHEA:43672]
  1'-[1,2-di-(9Z,12Z-octadecadienoyl)-sn-glycero-3-phospho]-3'-[1-(9Z,12Z-octadecadienoyl)-sn-glycero-3-phospho]-glycerol + (9Z)-octadecenoyl-CoA = 1'-[1,2-di-(9Z,12Z-octadecadienoyl)-sn-glycero-3-phospho]-3'-[1-(9Z,12Z-octadecadienoyl)-2-(9Z-octadecenoyl)-sn-glycero-3-phospho]-glycerol + CoA [RHEA:43676]
Member: carnitine O-octanoyltransferase (EC 2.3.1.137). Genes: crot (A0A671LP87), LOC107681585 (A0A671M086)
  octanoyl-CoA + (R)-carnitine = O-octanoyl-(R)-carnitine + CoA [RHEA:17177]
  4,8-dimethylnonanoyl-CoA + (R)-carnitine = O-4,8-dimethylnonanoyl-(R)-carnitine + CoA [RHEA:44860]
Member: 3-hydroxyacyl-CoA dehydrogenase (EC 1.1.1.35); enoyl-CoA hydratase (EC 4.2.1.17); Delta(3)-Delta(2)-enoyl-CoA isomerase (EC 5.3.3.8). Genes: ehhadh (A0A671SM28)
  a (3S)-3-hydroxyacyl-CoA + NAD(+) = a 3-oxoacyl-CoA + NADH + H(+) [RHEA:22432]
  a 4-saturated-(3S)-3-hydroxyacyl-CoA = a (3E)-enoyl-CoA + H2O [RHEA:20724]
  a (3E)-enoyl-CoA = a 4-saturated (2E)-enoyl-CoA [RHEA:45228]
  a (3Z)-enoyl-CoA = a 4-saturated (2E)-enoyl-CoA [RHEA:45900]
  (3S)-hydroxyhexadecanoyl-CoA + NAD(+) = 3-oxohexadecanoyl-CoA + NADH + H(+) [RHEA:31159]
  (3S)-hydroxyhexanoyl-CoA = (2E)-hexenoyl-CoA + H2O [RHEA:30547]
  (3S)-hydroxydecanoyl-CoA = (2E)-decenoyl-CoA + H2O [RHEA:31191]
  (3S)-hydroxydecanoyl-CoA + NAD(+) = 3-oxodecanoyl-CoA + NADH + H(+) [RHEA:31187]
  (3E)-decenoyl-CoA = (2E)-decenoyl-CoA [RHEA:45752]
  (3E)-hexenoyl-CoA = (2E)-hexenoyl-CoA [RHEA:45736]
  (3S)-hydroxyhexadecanoyl-CoA = (2E)-hexadecenoyl-CoA + H2O [RHEA:31163]
  (3Z)-hexenoyl-CoA = (2E)-hexenoyl-CoA [RHEA:45748]
  (3E,5Z)-tetradecadienoyl-CoA = (2E,5Z)-tetradecadienoyl-CoA [RHEA:47464]
  (3E,5Z)-octadienoyl-CoA = (2E,5Z)-octadienoyl-CoA [RHEA:49932]
  (3S)-hydroxyhexadecanedioyl-CoA + NAD(+) = 3-oxohexadecanedioyl-CoA + NADH + H(+) [RHEA:40267]
  (2E)-hexadecenedioyl-CoA + H2O = (3S)-hydroxyhexadecanedioyl-CoA [RHEA:40259]
  (2S,3S)-3-hydroxy-2-methylbutanoyl-CoA = (2E)-2-methylbut-2-enoyl-CoA + H2O [RHEA:31119]
Member. Genes: LOC107691000 (A0A671PJN7), LOC107697212 (A0A671PWP0)
  (3S)-hydroxyhexadecanoyl-CoA + NAD(+) = 3-oxohexadecanoyl-CoA + NADH + H(+) [RHEA:31159]
  (3S)-hydroxydecanoyl-CoA + NAD(+) = 3-oxodecanoyl-CoA + NADH + H(+) [RHEA:31187]
  (3S)-hydroxyhexadecanoyl-CoA = (2E)-hexadecenoyl-CoA + H2O [RHEA:31163]
Member. Genes: ENSSANG00000003988.1 (A0A671KHS8)
  4,8-dimethylnonanoyl-CoA + (R)-carnitine = O-4,8-dimethylnonanoyl-(R)-carnitine + CoA [RHEA:44860]
Member. Genes: ech1 (A0A671KGM4), ENSSANG00000049749.1 (A0A671SYU8)
  (3E,5Z,8Z,11Z,14Z)-eicosapentaenoyl-CoA = (2E,4E,8Z,11Z,14Z)-eicosapentaenoyl-CoA [RHEA:45224]
  (3E,5Z)-octadienoyl-CoA = (2E,4E)-octadienoyl-CoA [RHEA:45244]
Member. Genes: ech1 (A0A671KMY5), ENSSANG00000049749.1 (A0A671SXG6)
  (3E,5Z)-octadienoyl-CoA = (2E,4E)-octadienoyl-CoA [RHEA:45244]
  (3E,5Z,8Z,11Z,14Z)-eicosapentaenoyl-CoA = (2E,4E,8Z,11Z,14Z)-eicosapentaenoyl-CoA [RHEA:45224]
Other members. Genes: hsd17b4 (A0A671MPP6), LOC107675280 (A0A671RCQ3), LOC107688557 (A0A671RDB1), LOC107667163 (A0A671S3U8)
